Clusters of the STRING functional association network
Organism: Pan troglodytes

Mixed, incl. Paired box protein 7, C-terminal, and Negative regulation of vitamin D biosynthetic process: PAX7, PRRX1, SNAI2, SOX10, TWIST1, FOXD3, SNAI1, PAX3
EYA domain, and Homeobox protein SIX1, N-terminal SD domain: DACH1, SIX2, TCF21, EYA1, SIX4, SIX1, TLX1, PAX2, EYA2, EYA4
Histone phosphatase activity, and Regulation of ureteric bud formation: DACH1, EYA1, SIX4, SIX1, EYA2
Myogenic factor, and Cell migration involved in metanephros development: ALX3, MYF6, MYF5, TBX15, GDF6
Homeobox protein MOX-1/MOX-2, and Chondromodulin/Tenomodulin: MKX, MEOX1, MEOX2, TNMD, SCX
Mixed, incl. Tube lumen cavitation, and Wnt-10 protein: MYOC, PAX9, EDAR, WNT10A, PITX2, ASB10, EDA, ASB10-2, FOXC1, LTBP2, EDARADD, OSR2
Mixed, incl. Prolactin secreting cell differentiation, and Forkhead box protein C1/C2-like, forkhead domain: MYOC, PITX2, ASB10, ASB10-2, FOXC1, LTBP2, OSR2
Tube lumen cavitation, and Wnt-10 protein: PAX9, EDAR, WNT10A, EDA, EDARADD
Mixed, incl. Bone morphogenetic protein 3/3B, and Tissue factor pathway inhibitor-like: MGMT, NDRG4, BMP3, TFPI2, HIC1, ALX4
Mixed, incl. Myc-type, basic helix-loop-helix (bHLH) domain, and Core-binding factor complex: ID3, RUNX3, LMO1, MYOD1, TCF12, ZFHX3, ZFPM1, KLF1, ID2, ESM1, TLX3, MYB, MSC, TCF4, ETS2, FLI1, MYOG, RANBP17, ATOH1, GATA2, ID1, CBFB, OLIG1, TAL1, TCF3, OLIG2, CBFA2T3, LMO2, ID4, LYL1, RUNX1T1, HES6, ASCL1, LDB2, ETV1-2, SPI1, ENSPTRP00000084126, ID1-2, GATA1, ETS1, CBFA2T2-2, RUNX1
Mixed, incl. Granulocyte differentiation, and Core-binding factor complex: RUNX3, LMO1, ZFHX3, ZFPM1, KLF1, TLX3, MYB, FLI1, RANBP17, GATA2, CBFB, TAL1, CBFA2T3, LMO2, LYL1, RUNX1T1, LDB2, ETV1-2, SPI1, GATA1, CBFA2T2-2, RUNX1
Mixed, incl. NHR2-like, and Basophil differentiation: ZFPM1, KLF1, MYB, FLI1, GATA2, CBFB, TAL1, CBFA2T3, LMO2, RUNX1T1, LDB2, SPI1, GATA1, CBFA2T2-2, RUNX1
Mixed, incl. Basophil differentiation, and LMSTEN motif: ZFPM1, KLF1, MYB, FLI1, GATA2, TAL1, LMO2, LDB2, SPI1, GATA1
Basophil differentiation, and LIM interaction domain: ZFPM1, TAL1, LMO2, LDB2, GATA1
NHR2-like, and Core-binding factor complex: CBFB, CBFA2T3, RUNX1T1, CBFA2T2-2, RUNX1
Mixed, incl. DNA-binding protein inhibitor, and Transforming protein C-ets: ID3, MYOD1, TCF12, ID2, ESM1, TCF4, ETS2, MYOG, ATOH1, ID1, OLIG1, TCF3, OLIG2, ID4, ASCL1, ENSPTRP00000084126, ID1-2, ETS1
Mixed, incl. Basic domain in HLH proteins of MYOD family, and Endodermal digestive tract morphogenesis: MYOD1, TCF12, ID2, TCF4, MYOG, ATOH1, OLIG1, TCF3, OLIG2, ID4, ASCL1, ENSPTRP00000084126, ID1-2
Basic domain in HLH proteins of MYOD family, and Cell-abiotic substrate adhesion: MYOD1, TCF4, MYOG, TCF3, ID1-2
Transforming protein C-ets, and DNA-binding protein inhibitor: ID3, ESM1, ETS2, ID1, ETS1
Post-translational protein targeting to membrane, translocation: SEC63, SEC61G, SEC61B, SEC62, SEC61A2, SEC61A1
Mixed, incl. FOXP, coiled-coil domain, and AP-1 transcription factor: BATF3, IKZF5, BATF2, IKZF4, BATF, TBX21, IRF1, HAND1, IRF4, BACH2, PRDM1, IKZF1, FOXP3, NFATC2, PAX5, IKZF3, FOXP4, GATA3, FOXP2, MAF, IKZF2, RORC, IRF8, FOXP4-2
Mixed, incl. AP-1 transcription factor, and Interferon regulatory factor, conserved site: BATF3, IKZF5, BATF2, IKZF4, BATF, TBX21, IRF1, IRF4, BACH2, PRDM1, IKZF1, PAX5, IKZF3, GATA3, MAF, IKZF2, RORC, IRF8
Mixed, incl. AP-1 transcription factor, and Interferon regulatory factor, conserved site: BATF3, BATF2, BATF, TBX21, IRF1, IRF4, BACH2, PRDM1, PAX5, GATA3, MAF, RORC, IRF8
Mixed, incl. Regulation of TP53 Expression, and BACH, basic leucine zipper (bZIP) domain: IRF4, BACH2, PRDM1, PAX5, MAF
AP-1 transcription factor, and Interferon regulatory factor-1/2: BATF3, BATF2, BATF, IRF1, IRF8
Mixed, incl. bHLH transcription factor binding, and Regulation of B cell differentiation: IKZF5, IKZF4, IKZF1, IKZF3, IKZF2
FOXP, coiled-coil domain, and Cardiac left ventricle formation: HAND1, FOXP3, NFATC2, FOXP4, FOXP2, FOXP4-2
Mixed, incl. Regulation of anterior head development, and Transcription factor COE: HES3, SSBP3, LMO4, LHX4, CSRP1, ETV6, TMTC1, ISL2, ZNF423, CHIC2, ISL1, SSBP2, EBF1, LHX2, LDB1, LHX1, ENSPTRP00000062206, LHX3, CK820_G0026078, ETV3, EBF4, LOC737148, LHX9, EBF2, NHLH1, SSBP4, LMO3, ENSPTRP00000085013, ENSPTRP00000086171, ENSPTRP00000087502, EBF3, LOC107969428, FOXD1
Mixed, incl. Regulation of anterior head development, and Sequence-specific single-strand DNA-binding protein: HES3, SSBP3, LMO4, LHX4, CSRP1, ISL2, ISL1, SSBP2, LDB1, LHX1, ENSPTRP00000062206, LHX3, CK820_G0026078, LOC737148, LHX9, NHLH1, SSBP4, LMO3, ENSPTRP00000085013, ENSPTRP00000086171, ENSPTRP00000087502, LOC107969428
Mixed, incl. Regulation of anterior head development, and Sequence-specific single-strand DNA-binding protein: SSBP3, LMO4, LHX4, ISL2, ISL1, SSBP2, LDB1, LHX1, LHX3, CK820_G0026078, LOC737148, SSBP4, ENSPTRP00000085013, ENSPTRP00000086171, ENSPTRP00000087502, LOC107969428
Mixed, incl. Single-stranded DNA binding protein, SSDP, and Medial motor column neuron differentiation: LMO4, LHX4, ISL2, ISL1, SSBP2, LDB1, LHX3, CK820_G0026078, LOC737148, ENSPTRP00000086171, LOC107969428
Mixed, incl. LIM interaction domain, and Medial motor column neuron differentiation: LMO4, LHX4, ISL2, SSBP2, LDB1, CK820_G0026078
Mixed, incl. Transcription factor COE, and Cysteine-rich hydrophobic domain-containing protein 1/2: ETV6, TMTC1, ZNF423, CHIC2, EBF1, LHX2, ETV3, EBF4, EBF2, EBF3, FOXD1
Transcription factor COE, and Telencephalon regionalization: ZNF423, EBF1, LHX2, EBF2, EBF3
Mixed, incl. Repression of WNT target genes, and beta-catenin-TCF complex: FHL3, BCL9, PYGO2, LCOR, CTBP2, BCL9L, NDFIP2, TLE3, NLK, TCF7L1, ZNF217, KLF3, ATCAY, TLE1, TLE2, RIPPLY1, RIPPLY2, FRMD3, FOXA1, ZEB1, ENSPTRP00000065870, MECOM, TLE5, TLE4, TLE7, CTBP1, CK820_G0051198, LEF1, TCF7, TCF7L2, PYGO1, KLF8, RASEF, ZEB2
beta-catenin-TCF complex, and Groucho/transducin-like enhancer: BCL9, PYGO2, BCL9L, NDFIP2, TLE3, NLK, TCF7L1, ATCAY, TLE1, TLE2, RIPPLY1, RIPPLY2, FRMD3, FOXA1, TLE5, TLE4, TLE7, CK820_G0051198, LEF1, TCF7, TCF7L2, PYGO1, RASEF
Groucho/TLE N-terminal Q-rich domain, and Ripply family: NDFIP2, TLE3, TLE1, TLE2, RIPPLY1, RIPPLY2, FRMD3, FOXA1, TLE5, TLE4, CK820_G0051198, RASEF
Groucho/TLE N-terminal Q-rich domain, and NEDD4/Bsd2: NDFIP2, TLE3, RIPPLY1, FOXA1, TLE5, CK820_G0051198
Groucho/TLE N-terminal Q-rich domain, and Ripply family: TLE1, TLE2, RIPPLY2, FRMD3, TLE4, RASEF
beta-catenin-TCF complex, and Regulation of glutamate metabolic process: BCL9, PYGO2, BCL9L, NLK, TCF7L1, ATCAY, LEF1, TCF7, TCF7L2, PYGO1
